Butanoate metabolism - Paraburkholderia acidisoli
KEGG pathway pacs00650
Organism: Paraburkholderia acidisoli (Prokaryotes > Bacteria > Betaproteobacteria > Paraburkholderia)
Derived from the reference map by orthology, which does not show that the pathway is active here.
Class: Metabolism > Carbohydrate metabolism

## GABA (gamma-Aminobutyrate) shunt (module M00027, partly present)
Step 1: L-Glutamate => 4-Aminobutanoate. Reaction R00261. No gene is listed for this step.
Step 2: 4-Aminobutanoate <=> Succinate semialdehyde. 4-Aminobutanoate + 2-Oxoglutarate <=> Succinate semialdehyde + L-Glutamate (R01648, EC 2.6.1.19). Catalysed by 4-aminobutyrate aminotransferase: gabT (FAZ98_19630).
Step 3: Succinate semialdehyde => Succinate. Succinate semialdehyde + NAD+ + H2O <=> Succinate + NADH + H+ (R00713, EC 1.2.1.16, 1.2.1.24). Catalysed by succinate-semialdehyde dehydrogenase / glutarate-semialdehyde dehydrogenase: FAZ98_14850, FAZ98_16640, gabD (FAZ98_19625), gabD (FAZ98_23355), FAZ98_23560, FAZ98_27945, FAZ98_28960, FAZ98_33340, FAZ98_33450, FAZ98_33735; succinate-semialdehyde dehydrogenase: FAZ98_14755. Alternatively: Succinate semialdehyde + NADP+ + H2O <=> Succinate + NADPH + H+ (R00714, EC 1.2.1.16, 1.2.1.79). Catalysed by succinate-semialdehyde dehydrogenase / glutarate-semialdehyde dehydrogenase: FAZ98_14850, FAZ98_16640, gabD, FAZ98_23560, FAZ98_27945, FAZ98_28960, FAZ98_33340, FAZ98_33450, FAZ98_33735; succinate-semialdehyde dehydrogenase: FAZ98_14755.

## Ketone body biosynthesis, acetyl-CoA => acetoacetate/3-hydroxybutyrate/acetone (module M00088, partly present)
Step 1: Acetyl-CoA <=> Acetoacetyl-CoA. 2 Acetyl-CoA <=> CoA + Acetoacetyl-CoA (R00238, EC 2.3.1.9). Catalysed by acetyl-CoA C-acetyltransferase: FAZ98_07260, FAZ98_07285, FAZ98_10190, FAZ98_14495, FAZ98_24380.
Step 2: Acetoacetyl-CoA + Acetyl-CoA => (S)-3-Hydroxy-3-methylglutaryl-CoA. Reaction R01978. No gene is listed for this step.
Step 3: (S)-3-Hydroxy-3-methylglutaryl-CoA => Acetoacetate + Acetyl-CoA. (S)-3-Hydroxy-3-methylglutaryl-CoA <=> Acetyl-CoA + Acetoacetate (R01360, EC 4.1.3.4). Catalysed by hydroxymethylglutaryl-CoA lyase: FAZ98_00850, FAZ98_14380, FAZ98_16650, FAZ98_32950.
Step 4: Acetoacetate <=> (R)-3-Hydroxybutanoate. (R)-3-Hydroxybutanoate + NAD+ <=> Acetoacetate + NADH + H+ (R01361, EC 1.1.1.30). Catalysed by 3-hydroxybutyrate dehydrogenase: FAZ98_08905, FAZ98_32575.
Step 5: From the product of step 3: Acetoacetate => Acetone. Reaction R01366. No gene is listed for this step.

## Further reactions
  Acetoacetate <=> Acetoacetyl-CoA. Succinyl-CoA + Acetoacetate <=> Succinate + Acetoacetyl-CoA (R00410, EC 2.8.3.5). Catalysed by 3-oxoacid CoA-transferase subunit A: FAZ98_05060; 3-oxoacid CoA-transferase subunit B: FAZ98_05065.
  Acetoacetate => Acetoacetyl-CoA. ATP + Acetoacetate + CoA <=> AMP + Diphosphate + Acetoacetyl-CoA (R01357, EC 6.2.1.16). Catalysed by acetoacetyl-CoA synthetase: FAZ98_06825.
  Propan-2-ol <=> Acetone. Propan-2-ol + NAD+ <=> Acetone + NADH + H+ (R10703, EC 1.1.1.-). Catalysed by alcohol dehydrogenase: FAZ98_27475.
  Succinate <=> Fumarate. Quinone + Succinate <=> Hydroquinone + Fumarate (R02164, EC 1.3.5.1). Catalysed by succinate dehydrogenase flavoprotein subunit: FAZ98_18155; succinate dehydrogenase iron-sulfur subunit: FAZ98_18150; succinate dehydrogenase cytochrome b subunit: sdhC (FAZ98_18165); succinate dehydrogenase membrane anchor subunit: sdhD (FAZ98_18160); succinate dehydrogenase flavoprotein subunit: FAZ98_25270; succinate dehydrogenase iron-sulfur subunit: FAZ98_25245; succinate dehydrogenase subunit C: FAZ98_25250; succinate dehydrogenase subunit D: sdhC (FAZ98_25255).
  (R)-Malate <=> Pyruvate. (R)-Malate + NAD+ <=> Pyruvate + CO2 + NADH + H+ (R00215, EC 1.1.1.83). Catalysed by tartrate dehydrogenase/decarboxylase / D-malate dehydrogenase: FAZ98_32260, FAZ98_33750.
  Pyruvate => (S)-2-Acetolactate. (S)-2-Acetolactate + CO2 <=> 2 Pyruvate (R00226, EC 2.2.1.6). Catalysed by acetolactate synthase I/II/III large subunit: FAZ98_04055, FAZ98_04340, FAZ98_16350, FAZ98_17750, FAZ98_25885, FAZ98_30635; acetolactate synthase I/III small subunit: ilvN (FAZ98_04345).
  (R)-Acetoin <=> (R,R)-Butane-2,3-diol. (R,R)-Butane-2,3-diol + NAD+ <=> (R)-Acetoin + NADH + H+ (R02946, EC 1.1.1.4). Catalysed by meso-butanediol dehydrogenase / (S,S)-butanediol dehydrogenase / diacetyl reductase: FAZ98_07465.
  Diacetyl => (R)-Acetoin. (R)-Acetoin + NAD+ <=> Diacetyl + NADH + H+ (R02855, EC 1.1.1.303). Catalysed by meso-butanediol dehydrogenase / (S,S)-butanediol dehydrogenase / diacetyl reductase: FAZ98_07465.
  Diacetyl => (S)-Acetoin. Diacetyl + NADH + H+ <=> (S)-Acetoin + NAD+ (R09078, EC 1.1.1.304). Catalysed by meso-butanediol dehydrogenase / (S,S)-butanediol dehydrogenase / diacetyl reductase: FAZ98_07465.
  (S)-Acetoin <=> (S,S)-Butane-2,3-diol. (S,S)-Butane-2,3-diol + NAD+ <=> (S)-Acetoin + NADH + H+ (R03707, EC 1.1.1.76). Catalysed by meso-butanediol dehydrogenase / (S,S)-butanediol dehydrogenase / diacetyl reductase: FAZ98_07465.
  Crotonoyl-CoA <=> (S)-3-Hydroxybutanoyl-CoA. (S)-3-Hydroxybutanoyl-CoA <=> Crotonoyl-CoA + H2O (R03026, EC 4.2.1.17). Catalysed by enoyl-CoA hydratase: FAZ98_12220.
  (S)-3-Hydroxybutanoyl-CoA <=> Acetoacetyl-CoA. (S)-3-Hydroxybutanoyl-CoA + NAD+ <=> Acetoacetyl-CoA + NADH + H+ (R01975, EC 1.1.1.35). Catalysed by 3-hydroxyacyl-CoA dehydrogenase: FAZ98_07000, FAZ98_11660, FAZ98_20070.
  (S)-3-Hydroxybutanoyl-CoA <=> Acetoacetyl-CoA. (S)-3-Hydroxybutanoyl-CoA + NADP+ <=> Acetoacetyl-CoA + NADPH + H+ (R01976, EC 1.1.1.157). Catalysed by 3-hydroxybutyryl-CoA dehydrogenase: FAZ98_05170.
  (R)-3-Hydroxybutanoyl-CoA <=> Acetoacetyl-CoA. (R)-3-Hydroxybutanoyl-CoA + NADP+ <=> Acetoacetyl-CoA + NADPH + H+ (R01977, EC 1.1.1.36). Catalysed by acetoacetyl-CoA reductase: FAZ98_07280, phbB (FAZ98_24375), FAZ98_28850.
  (R)-3-Hydroxybutanoyl-CoA <=> Crotonoyl-CoA. (R)-3-Hydroxybutanoyl-CoA <=> Crotonoyl-CoA + H2O (R03027, EC 4.2.1.55). Catalysed by 3-hydroxybutyryl-CoA dehydratase: FAZ98_21440.
  (R)-3-Hydroxybutanoyl-CoA <=> Poly-beta-hydroxybutyrate. n (R)-3-Hydroxybutanoyl-CoA <=> Poly-beta-hydroxybutyrate + n CoA (R04254, EC 2.3.1.304). Catalysed by poly[(R)-3-hydroxyalkanoate] polymerase subunit PhaC: phaC (FAZ98_07290).
  Poly-beta-hydroxybutyrate <=> (R)-3-((R)-3-Hydroxybutanoyloxy)butanoate. Poly-beta-hydroxybutyrate + H2O <=> Poly[(R)-3-hydroxybutanoate]x + (R)-3-((R)-3-Hydroxybutanoyloxy)butanoate (R05118, EC 3.1.1.75). Catalysed by poly(3-hydroxybutyrate) depolymerase: phaZ (FAZ98_04005).
  Maleic acid <=> Fumarate (R01087, EC 5.2.1.1). Catalysed by maleate isomerase: FAZ98_23210.
  4-Hydroxybutanoic acid <=> 4-Hydroxybutyryl-CoA. 4-Hydroxybutanoic acid + Acetyl-CoA <=> 4-Hydroxybutyryl-CoA + Acetate (R05336, EC 2.8.3.-). Catalysed by 4-hydroxybutyrate CoA-transferase: FAZ98_14490.
  Succinyl-CoA <=> Succinate. Succinyl-CoA + Acetate <=> Acetyl-CoA + Succinate (R10343, EC 2.8.3.18). Catalysed by succinyl-CoA:acetate CoA-transferase: FAZ98_20515.
  meso-2,3-Butanediol <=> (R)-Acetoin. meso-2,3-Butanediol + NAD+ <=> (R)-Acetoin + NADH + H+ (R10505, EC 1.1.1.-). Catalysed by meso-butanediol dehydrogenase / (S,S)-butanediol dehydrogenase / diacetyl reductase: FAZ98_07465.
